MapMan bin: Carbohydrate metabolism > starch metabolism > degradation > phosphorylation > phosphoglucan, water dikinase (PWD)
Species: Punica granatum
Database: MapMan bin assignment (PLAZA 5.0)
Identifier: 3.2.3.1.2
Parent bin: Carbohydrate metabolism > starch metabolism > degradation > phosphorylation

Genes assigned to this bin (1):
- PGR142G1880
